Siroheme biosynthesis in Komagataella phaffii CBS 7435

Class: Porphyrin-containing compound metabolism. Proteins placed by automatic annotation (unreviewed entries).

Sub-pathway: sirohydrochlorin from precorrin-2
Step 1 of 1: precorrin-2 dehydrogenase (EC 1.3.1.76). Genes: MET8 (PP7435_Chr1-1001, F2QLN9)
  precorrin-2 + NAD(+) = sirohydrochlorin + NADH + 2 H(+) [RHEA:15613]
